Caprolactam degradation - Paludisphaera borealis
KEGG pathway pbor00930
Organism: Paludisphaera borealis (Prokaryotes > Bacteria > Planctomycetota > Paludisphaera)
The steps and any description are KEGG's general ones. This genome's genes are matched to them by orthology.
Class: Metabolism > Xenobiotics biodegradation and metabolism

[Reactions]
epsilon-Caprolactone => 6-Hydroxyhexanoic acid. epsilon-Caprolactone + H2O <=> 6-Hydroxyhexanoic acid (R03751, EC 3.1.1.17, 3.1.1.83). Catalysed by gluconolactonase: gnl_1 (BSF38_01626), gnl_3 (BSF38_04912), gnl_2 (BSF38_03622); epsilon-lactone hydrolase: mlhB (BSF38_01313).
5-Carboxy-2-pentenoyl-CoA => (3S)-3-Hydroxyadipyl-CoA. 5-Carboxy-2-pentenoyl-CoA + H2O <=> (3S)-3-Hydroxyadipyl-CoA (R06942, EC 4.2.1.17). Catalysed by 3-hydroxyacyl-CoA dehydrogenase / enoyl-CoA hydratase / 3-hydroxybutyryl-CoA epimerase / enoyl-CoA isomerase: fadB (BSF38_01979).
(3S)-3-Hydroxyadipyl-CoA => 3-Oxoadipyl-CoA. (3S)-3-Hydroxyadipyl-CoA + NAD+ <=> 3-Oxoadipyl-CoA + NADH + H+ (R06941, EC 1.1.1.35). Catalysed by 3-hydroxyacyl-CoA dehydrogenase / enoyl-CoA hydratase / 3-hydroxybutyryl-CoA epimerase / enoyl-CoA isomerase: fadB.
